Organism: Mycolicibacterium frederiksbergense. Proteins placed by automatic annotation (unreviewed entries).

Sub-pathway: L-leucine from 3-methyl-2-oxobutanoate
Step 1 of 4: 2-isopropylmalate synthase (EC 2.3.3.13). Genes: leuA (EXE63_17295, A0A6H0S5J1)
  3-methyl-2-oxobutanoate + acetyl-CoA + H2O = (2S)-2-isopropylmalate + CoA + H(+) [RHEA:21524]
Step 2 of 4: 3-isopropylmalate dehydratase (EC 4.2.1.33). Genes: leuD (EXE63_04070, A0A6H0RZ21), leuC (EXE63_04075, A0A6H0S2B7)
  (2R,3S)-3-isopropylmalate = (2S)-2-isopropylmalate [RHEA:32287]
Step 3 of 4: 3-isopropylmalate dehydrogenase (EC 1.1.1.85). Genes: leuB (EXE63_04130, A0A6H0RZ25)
  (2R,3S)-3-isopropylmalate + NAD(+) = 4-methyl-2-oxopentanoate + CO2 + NADH [RHEA:32271]
Step 4 of 4: branched-chain-amino-acid transaminase (EC 2.6.1.42). Genes: EXE63_26725 (A0A6H0SA95)
  L-isoleucine + 2-oxoglutarate = (S)-3-methyl-2-oxopentanoate + L-glutamate [RHEA:24801]
  L-valine + 2-oxoglutarate = 3-methyl-2-oxobutanoate + L-glutamate [RHEA:24813]
  L-leucine + 2-oxoglutarate = 4-methyl-2-oxopentanoate + L-glutamate [RHEA:18321]

Pathway: L-leucine biosynthesis (amino-acid biosynthesis) in Mycolicibacterium frederiksbergense.
